Organism: Polycladomyces abyssicola JIR-001, genome GCF_018326425.1 (Bacilli); 1 of 2 orthologous groups of one pathway present.

- AsnB, Asparagine synthetase B (glutamine-hydrolyzing) (COG0367; EC 6.3.5.4): KI215_RS00085 (WP_212773645.1, 615 aa), KI215_RS12990 (WP_212773137.1, 606 aa)
Not found in this genome: AsnA (COG2502)

Pathway or system: Asparagine biosynthesis.
